Isopentenyl diphosphate biosynthesis via DXP pathway in Microbacterium lemovicicum

Class: Isoprenoid biosynthesis. Proteins placed by automatic annotation (unreviewed entries).

Sub-pathway: isopentenyl diphosphate from 1-deoxy-D-xylulose 5-phosphate
Step 1 of 6: 1-deoxy-D-xylulose-5-phosphate reductoisomerase (EC 1.1.1.267). Genes: dxr (CVS47_00967, A0A3Q9IYF6)
  2-C-methyl-D-erythritol 4-phosphate + NADP(+) = 1-deoxy-D-xylulose 5-phosphate + NADPH + H(+) [RHEA:13717]
Step 3 of 6: 4-(cytidine 5'-diphospho)-2-C-methyl-D-erythritol kinase (EC 2.7.1.148). Genes: ispE (CVS47_01993, A0A3Q9IYT8)
  4-CDP-2-C-methyl-D-erythritol + ATP = 4-CDP-2-C-methyl-D-erythritol 2-phosphate + ADP + H(+) [RHEA:18437]
Step 4 of 6: 2-C-methyl-D-erythritol 2,4-cyclodiphosphate synthase (EC 4.6.1.12); 2-C-methyl-D-erythritol 4-phosphate cytidylyltransferase (EC 2.7.7.60). Genes: ispF (CVS47_02240, A0A3Q9J4F0)
  4-CDP-2-C-methyl-D-erythritol 2-phosphate = 2-C-methyl-D-erythritol 2,4-cyclic diphosphate + CMP [RHEA:23864]
  2-C-methyl-D-erythritol 4-phosphate + CTP + H(+) = 4-CDP-2-C-methyl-D-erythritol + diphosphate [RHEA:13429]
Step 5 of 6: (E)-4-hydroxy-3-methylbut-2-enyl-diphosphate synthase (flavodoxin) (EC 1.17.7.3). Genes: ispG (CVS47_00973, A0A3Q9J2I8)
  (2E)-4-hydroxy-3-methylbut-2-enyl diphosphate + oxidized [flavodoxin] + H2O + 2 H(+) = 2-C-methyl-D-erythritol 2,4-cyclic diphosphate + reduced [flavodoxin] [RHEA:43604]
Step 6 of 6: 4-hydroxy-3-methylbut-2-enyl diphosphate reductase (EC 1.17.7.4). Genes: ispH1 (CVS47_01934, A0A3S9WB24)
  dimethylallyl diphosphate + 2 oxidized [2Fe-2S]-[ferredoxin] + H2O = (2E)-4-hydroxy-3-methylbut-2-enyl diphosphate + 2 reduced [2Fe-2S]-[ferredoxin] + 2 H(+) [RHEA:24825]
  isopentenyl diphosphate + 2 oxidized [2Fe-2S]-[ferredoxin] + H2O = (2E)-4-hydroxy-3-methylbut-2-enyl diphosphate + 2 reduced [2Fe-2S]-[ferredoxin] + 2 H(+) [RHEA:24488]
